# Sp100
Organism: Rattus norvegicus (translated from human by orthology)
Evidence: text mining, prediction, high-throughput screens or automatic expansion of pathway diagrams; not curated as such by hand
Identifier: A0A8I6GKN6

Text-mined or predicted regulation:
1. Irf2 regulates transcription of Sp100 [ARACNe-GTEx, FANTOM4, DoRothEA confidence D; PMID 8810287]
2. Irf3 regulates transcription of Sp100 [FANTOM4, DoRothEA confidence D; PMID 8810287]
3. Transcription factors without a cited paper, each regulates transcription of Sp100: A0A0G2JXN7, Tcf7 [HOCOMOCO, ReMap, DoRothEA confidence C]; A6KC47 [HOCOMOCO, PAZAR, ReMap, DoRothEA confidence B]; Batf, Maf, Mef2a, Runx3, Terf2 [ReMap, DoRothEA confidence D]; Egr1, Esr1, Fos, Tal1 [PAZAR, DoRothEA confidence D]; Ets1 [ARACNe-GTEx, PAZAR, DoRothEA confidence D]; F7EYG9 [ARACNe-GTEx, ENCODE-proximal, ReMap, DoRothEA confidence C]; Foxa1 [HOCOMOCO, PAZAR, DoRothEA confidence C]; Gata2, Spi1 [ENCODE-proximal, PAZAR, DoRothEA confidence D]; Mef2c [ARACNe-GTEx, ReMap, DoRothEA confidence C]; Nfatc1 [JASPAR, ReMap, DoRothEA confidence C]